Organism: Georgenia satyanarayanai. Proteins placed by automatic annotation (unreviewed entries).

Sub-pathway: acetyl-CoA from acetate
Step 1 of 2: acetate kinase (EC 2.7.2.1). Genes: ackA (SAMN05216184_103221, A0A2Y9ACK9)
  acetate + ATP = acetyl phosphate + ADP [RHEA:11352]
Step 2 of 2: phosphate acetyltransferase (EC 2.3.1.8). Genes: SAMN05216184_103220 (A0A2Y9A7U1)
  acetyl-CoA + phosphate = acetyl phosphate + CoA [RHEA:19521]

Pathway: acetyl-CoA biosynthesis (metabolic intermediate biosynthesis) in Georgenia satyanarayanai.
